L-serine biosynthesis in Hwanghaeella grinnelliae

Class: Amino-acid biosynthesis. Proteins placed by automatic annotation (unreviewed entries).

Sub-pathway: L-serine from 3-phospho-D-glycerate
Step 1 of 3: phosphoglycerate dehydrogenase (EC 1.1.1.95); 2-oxoglutarate reductase (EC 1.1.1.399). Genes: EOI86_24035 (A0A437QHZ4), EOI86_23350 (A0A437QHZ5)
  (2R)-3-phosphoglycerate + NAD(+) = 3-phosphooxypyruvate + NADH + H(+) [RHEA:12641]
  (R)-2-hydroxyglutarate + NAD(+) = 2-oxoglutarate + NADH + H(+) [RHEA:49612]
Step 2 of 3: phosphoserine transaminase (EC 2.6.1.52). Genes: EOI86_24030 (A0A3S2VN06)
  O-phospho-L-serine + 2-oxoglutarate = 3-phosphooxypyruvate + L-glutamate [RHEA:14329]
Step 3 of 3: phosphoserine phosphatase (EC 3.1.3.3). Genes: serB (EOI86_19925, A0A437QLA9)
  O-phospho-L-serine + H2O = L-serine + phosphate [RHEA:21208]
  O-phospho-D-serine + H2O = D-serine + phosphate [RHEA:24873]
